EMBL GEMs Nostoc punctiforme PCC 73102 ATCC 29133 PCC 73102: Terpenoid backbone biosynthesis
Organism: Nostoc punctiforme PCC 73102 ATCC 29133 PCC 73102
4 reactions and 2 genes.
The model file names no subsystems; reactions are grouped by the subsystem or pathway that their identifiers have in BiGG, VMH, KEGG or MetaCyc, so a group may be only a fragment of its pathway.

1. Hydroxymethylglutaryl-CoA lyase, EC 4.1.3.4
   Hydroxymethylglutaryl CoA -> Acetoacetate + Acetyl-CoA  (cytosol)

2. 2C-methyl-D-erythritol 2,4 cyclodiphosphate dehydratase
   2-C-methyl-D-erythritol 2,4-cyclodiphosphate + NADPH -> 1-hydroxy-2-methyl-2-(E)-butenyl 4-diphosphate + H2O + NADP+  (cytosol)
   Genes: WP_012411346.1

3. 1-hydroxy-2-methyl-2-(E)-butenyl 4-diphosphate reductase (dmpp), EC 1.17.1.2
   H+ + 1-hydroxy-2-methyl-2-(E)-butenyl 4-diphosphate + NADPH -> Dimethylallyl diphosphate + H2O + NADP+  (cytosol)
   Genes: WP_012409705.1

4. 1-hydroxy-2-methyl-2-(E)-butenyl 4-diphosphate reductase (ipdp), EC 1.17.1.2
   H+ + 1-hydroxy-2-methyl-2-(E)-butenyl 4-diphosphate + NADPH -> H2O + Isopentenyl diphosphate + NADP+  (cytosol)
   Genes: WP_012409705.1

Genes: WP_012409705.1, WP_012411346.1